External stimuli response > light > UV-A/blue light > phototropin-mediated photoperception > phototropin photoreceptor
Sorghum bicolor, MapMan bin assignment (PLAZA 5.0)

Identifier: 26.1.2.2.1
Parent bin: External stimuli response > light > UV-A/blue light > phototropin-mediated photoperception

Genes assigned to this bin (2):
- LOC8069866 (phototropin-2)
- LOC8072895 (phototropin-1A)
